Protein lipoylation via endogenous pathway in Streptomyces pacificus

Class: Protein modification. Proteins placed by automatic annotation (unreviewed entries).

Sub-pathway: protein N(6)-(lipoyl)lysine from octanoyl-[acyl-carrier-protein]
Step 1 of 2: lipoyl(octanoyl) transferase (EC 2.3.1.181). Genes: lipB (SCWH03_12140, A0A6A0APR9)
  octanoyl-[ACP] + L-lysyl-[protein] = N(6)-octanoyl-L-lysyl-[protein] + holo-[ACP] + H(+) [RHEA:17665]
Step 2 of 2: lipoyl synthase (EC 2.8.1.8). Genes: lipA (SCWH03_12130, A0A6A0APR7)
  [[Fe-S] cluster scaffold protein carrying a second [4Fe-4S](2+) cluster] + N(6)-octanoyl-L-lysyl-[protein] + 2 oxidized [2Fe-2S]-[ferredoxin] + 2 S-adenosyl-L-methionine + 4 H(+) = [[Fe-S] cluster scaffold protein] + N(6)-[(R)-dihydrolipoyl]-L-lysyl-[protein] + 4 Fe(3+) + 2 hydrogen sulfide + 2 5'-deoxyadenosine + 2 L-methionine + 2 reduced [2Fe-2S]-[ferredoxin] [RHEA:16585]
